Organism: Rubellimicrobium mesophilum DSM 19309. Proteins placed by automatic annotation (unreviewed entries).

Other members. Genes: lspA (Rumeso_04028, A0A017HJJ9)

Pathway: lipoprotein biosynthesis (signal peptide cleavage) (protein modification) in Rubellimicrobium mesophilum DSM 19309.
